FMN biosynthesis in Serpula lacrymans var. lacrymans S7.3

Class: Cofactor biosynthesis. Proteins placed by automatic annotation (unreviewed entries).

Other members. Genes: SERLA73DRAFT_85449 (F8PR02)
